Reactions with no subsystem in Desulfatitalea tepidiphila S28bF
Subsystem of EMBL GEMs Desulfatitalea tepidiphila S28bF, a genome-scale metabolic model of Desulfatitalea tepidiphila S28bF. It holds 21 reactions and 16 genes.

1. Alcohol dehydrogenase (propanol) (ALCD3), EC 1.1.1.202
   NAD+ + 1-Propanol <=> H+ + NADH + Propanal  (cytosol)
   Genes: WP_054030240.1

2. Arsenate reductase (thioredoxin) (ASR2), EC 1.20.4.4
   Arsenate + Reduced thioredoxin => Arsenite + H2O + Oxidized thioredoxin  (cytosol)

3. Cysteine transaminase irreversible (CYSTAi), EC 2.6.1.3
   L-Glutamate + Mercaptopyruvate => 2-Oxoglutarate + L-Cysteine  (cytosol)
   Genes: WP_054033992.1

4. SCYSSL (SCYSSL_1)
   2 Reduced glutathione + S-Sulfo-L-cysteine <=> L-Cysteine + Oxidized glutathione + H+ + Sulfite  (cytosol)

5. Biomass reaction (Growth)
   0.000215957 10-Formyltetrahydrofolate + 0.497466 L-Alanine + 0.000215957 S-Adenosyl-L-methionine + 0.286451 L-Arginine + 0.233442 L-Asparagine + 0.233442 L-Aspartate + 52.4155 ATP + 0.00504062 Calcium + 0.00504062 Chloride + 0.000557809 CoA + 9.68419e-05 Co2+ + 0.129292 CTP + 0.000686609 Cu2+ + 0.0886878 L-Cysteine + 0.0253397 DATP + 0.0261638 DCTP + 0.0261638 DGTP + 0.0253397 DTTP + 0.000215957 FAD + 0.00650293 Fe2+ + 0.00756142 Fe3+ + 0.254849 L-Glutamine + 0.254849 L-Glutamate + 0.59329 Glycine + 0.208303 GTP + 47.0666 H2O + 0.0917461 L-Histidine + 0.281354 L-Isoleucine + 0.189029 Potassium + 0.436303 L-Leucine + 0.332324 L-Lysine + 0.148832 L-Methionine + 0.00840103 Magnesium + 0.000215957 5,10-Methylenetetrahydrofolate + 0.000669178 Mn2+ + 9.68419e-05 Menaquinol 8 + 0.00177318 NAD+ + 0.000432883 NADP+ + 0.179414 L-Phenylalanine + 0.214074 L-Proline + 0.000215957 Pyridoxal 5'-phosphate + 0.000215957 Riboflavin + 0.208977 L-Serine + 0.004201 Sulfate + 0.000215957 5,6,7,8-Tetrahydrofolate + 0.000215957 Thiamine diphosphate + 0.245675 L-Threonine + 0.0550478 L-Tryptophan + 0.133541 L-Tyrosine + 0.0968419 Undecaprenyl-diphospho-N-acetylmuramoyl-(N-acetylglucosamine)-L-ala-D-glu-meso-2,6-diaminopimeloyl-D-ala-D-ala + 0.139553 UTP + 0.409798 L-Valine + 0.000330231 Zinc => 52.2462 ADP + 52.2462 H+ + 52.242 Phosphate + 0.749462 Diphosphate  (cytosol)

6. 3 hydroxyacyl CoA dehydratase  3 hydroxydodecanoyl CoA (ECOAH5_2)
   (S)-3-Hydroxydodecanoyl-CoA <=> H2O + Trans Dodec 2 enoyl CoA  (cytosol)
   Genes: WP_054029530.1 or WP_054034326.1

7. 3 hydroxyacyl CoA dehydrogenase  acetoacetyl CoA (HACD1_2)
   Acetoacetyl-CoA + H+ + NADH <=> NAD+ + S 3 Hydroxybutyryl CoA  (cytosol)
   Genes: WP_054030526.1 or WP_054033866.1

8. 3 hydroxyacyl CoA dehydratase  3 hydroxybutanoyl CoA (ECOAH1_2)
   S 3 Hydroxybutyryl CoA <=> Crotonoyl-CoA + H2O  (cytosol)
   Genes: WP_054029530.1 or WP_054034326.1

9. IMP cyclohydrolase (ICH), EC 3.5.4.10
   5-Formamido-1-(5-phospho-D-ribosyl)imidazole-4-carboxamide => H2O + IMP  (cytosol)
   Genes: WP_054029853.1

10. 3-ketoacyl-CoA thiolase (KAT2), EC 2.3.1.9
   3-Oxohexanoyl-CoA + CoA => Acetyl-CoA + Butanoyl-CoA  (cytosol)
   Genes: WP_054033090.1

11. Pyruvate synthase (POR_2)
   CoA + Pyruvate + Ferredoxin (oxidized form 4:2) <=> Acetyl-CoA + CO2 + H+ + Ferredoxin (reduced form 4:2)  (cytosol)
   Genes: WP_054032589.1

12. Ferredoxin : nadp reductase (FRNDPR2r_1)
   H+ + NADH + 2 NADP+ + Ferredoxin (reduced form 4:2) => NAD+ + 2 NADPH + Ferredoxin (oxidized form 4:2)  (cytosol)
   Genes: WP_054033799.1

13. Acetaldehyde:ferredoxin oxidoreductase (AOR_CL)
   Acetaldehyde + H2O + Ferredoxin (oxidized form 4:2) => Acetate + 3 H+ + Ferredoxin (reduced form 4:2)  (cytosol)
   Genes: WP_054030241.1

14. Nitrogenase (NIT1b_1)
   16 ATP + 16 H2O + 4 Ferredoxin (reduced form 4:2) + Nitrogen => 16 ADP + 6 H+ + H2 + 2 Ammonium + 16 Phosphate + 4 Ferredoxin (oxidized form 4:2)  (cytosol)
   Genes: WP_054032742.1 and WP_076750789.1 and WP_083453631.1

15. 3-ketoacyl-CoA thiolase (KAT3), EC 2.3.1.9
   3-Oxooctanoyl-CoA + CoA => Acetyl-CoA + Hexanoyl-CoA (n-C6:0CoA)  (cytosol)
   Genes: WP_054033090.1

16. 3-ketoacyl-CoA thiolase (KAT4), EC 2.3.1.9
   3-Oxodecanoyl-CoA + CoA => Acetyl-CoA + Octanoyl-CoA (n-C8:0CoA)  (cytosol)
   Genes: WP_054033090.1

17. 3-ketoacyl-CoA thiolase (KAT5), EC 2.3.1.9
   3-Oxododecanoyl-CoA + CoA => Acetyl-CoA + Decanoyl-CoA (n-C10:0CoA)  (cytosol)
   Genes: WP_054033090.1

18. 3-ketoacyl-CoA thiolase (KAT6), EC 2.3.1.9
   3-Oxotetradecanoyl-CoA + CoA => Acetyl-CoA + Dodecanoyl-CoA (n-C12:0CoA)  (cytosol)
   Genes: WP_054033090.1

19. 3-ketoacyl-CoA thiolase (KAT7), EC 2.3.1.9
   3-Oxohexadecanoyl-CoA + CoA => Acetyl-CoA + Tetradecanoyl-CoA (n-C14:0CoA)  (cytosol)
   Genes: WP_054033090.1

20. Phosphoglycerate kinase (PGK_1)
   3-Phospho-D-glyceroyl phosphate + ADP <=> 3-Phospho-D-glycerate + ATP  (cytosol)
   Genes: WP_054030810.1

21. Phosphoglycerate mutase (PGM_1), EC 5.4.2.12
   3-Phospho-D-glycerate <=> D-Glycerate 2-phosphate  (cytosol)
   Genes: WP_054030135.1

Genes: WP_054030240.1, WP_054030241.1, WP_054033992.1, WP_054029530.1, WP_054034326.1, WP_054033799.1, WP_054030526.1, WP_054033866.1, WP_054029853.1, WP_054033090.1, WP_054032742.1, WP_076750789.1, WP_083453631.1, WP_054030810.1, WP_054030135.1, WP_054032589.1